Caspase-1 (Caspase-13, CASP13, UniProt O75601)

Organism: Bos taurus
EC: 3.4.22.-

Regulation
Caspase-1 activates (+) Caspase-3
Caspase-1 activates (+) D4-GDI, RHO

Function
Involved in the activation cascade of caspases responsible for apoptosis execution. Might function by either activating some proteins required for cell death or inactivating proteins necessary for cell survival.